Gut microbiome atlas model msp_0515: Propanoate metabolism
Organism: unclassified Clostridium (metagenomic species pangenome msp_0515)
10 reactions.
The model file names no subsystems; reactions are grouped by the subsystem or pathway that their identifiers have in BiGG, VMH, KEGG or MetaCyc, so a group may be only a fragment of its pathway.

reaction | equation | compartment | EC | gene rule | PMID
rxn00741: 2-Hydroxybutyrate:NAD+ oxidoreductase | NADH + H+ + 2-Oxobutyrate => NAD + 2-Hydroxybutyrate | cytosol | 1.1.1.27 | - | -
rxn00748: Glycerone-phosphate phospho-lyase | Glycerone-phosphate => Phosphate + H+ + 2-Oxopropanal | cytosol | 4.2.3.3 | - | -
rxn01615: Propane-1,2-diol:NAD+ oxidoreductase | NADH + H+ + L-Lactaldehyde => NAD + 1,2-Propanediol | cytosol | 1.1.1.77 | - | -
rxn01709: Propane-1,2-diol hydro-lyase | 1,2-Propanediol => H2O + Propanal | cytosol | 4.2.1.28 | - | -
rxn02123: Lactoyl-CoA hydro-lyase | Lactoyl-CoA <=> H2O + Acrylyl-CoA | cytosol | 4.2.1.54 | - | -
rxn06691: Propanoyl-CoA:(acceptor) 2,3-oxidoreductase | Propionyl-CoA + Electron-transferring flavoprotein <=> Acrylyl-CoA + Reduced electron-transferring flavoprotein | cytosol | 1.3.99.3 | - | -
rxn04794: Acetyl-CoA:formate C-acetyltransferase | CoA + 2-Oxobutyrate => Formate + Propionyl-CoA | cytosol | 2.3.1.54 | - | -
rxn00670: acetyl-CoA:phosphate acetyltransferase | Phosphate + H+ + Propionyl-CoA <=> CoA + Propionyl phosphate | cytosol | 2.3.1.8 | - | -
rxn00985: ATP:acetate phosphotransferase | ADP + Propionyl phosphate => ATP + H+ + Propionate | cytosol | 2.7.2.1, 2.7.2.15 | - | -
rxn14178: 2-oxobutanoate:ferredoxin 2-oxidoreductase (CoA-propanoylating) | CoA + 2-Oxobutyrate + 2 Oxidizedferredoxin <=> CO2 + 2 H+ + Propionyl-CoA + 2 Reducedferredoxin | cytosol | 1.2.7.1, 1.2.7.2 | - | -